Fructose and mannose metabolism in unclassified Bacteroides (metagenomic species pangenome msp_0267)
Subsystem of Gut microbiome atlas model msp_0267, a genome-scale metabolic model of unclassified Bacteroides (metagenomic species pangenome msp_0267). It holds 15 reactions.
The model file names no subsystems; reactions are grouped by the subsystem or pathway that their identifiers have in BiGG, VMH, KEGG or MetaCyc, so a group may be only a fragment of its pathway.

- ATP + D-Mannose → ADP + D-mannose-6-phosphate in the cytosol. ATP:D-glucose 6-phosphotransferase (EC 2.7.1.1, 2.7.1.7), no gene assigned.
- D-mannose-6-phosphate ⇌ D-Mannose1-phosphate in the cytosol. D-Mannose 6-phosphate 1,6-phosphomutase (EC 5.4.2.8), no gene assigned.
- GTP + D-Mannose1-phosphate ⇌ PPi + GDP-mannose in the cytosol. GTP:alpha-D-mannose-1-phosphate guanylyltransferase (EC 2.7.7.13), no gene assigned.
- GDP-mannose → H2O + GDP-4-dehydro-D-rhamnose in the cytosol. GDPmannose 4,6-hydro-lyase (EC 4.2.1.47), no gene assigned.
- NADPH + H+ + GDP-4-dehydro-D-rhamnose → NADP + GDP-L-fucose in the cytosol. GDP-L-fucose:NADP+ 4-oxidoreductase (3,5-epimerizing) (EC 1.1.1.271), no gene assigned.
- L-Fuculose1-phosphate ⇌ Glycerone-phosphate + L-Lactaldehyde in the cytosol. L-Fuculose-1-phosphate lactaldehyde-lyase (EC 4.1.2.17), no gene assigned.
- L-Rhamnulose 1-phosphate ⇌ Glycerone-phosphate + L-Lactaldehyde in the cytosol. L-Rhamnulose-1-phosphate lactaldehyde-lyase (EC 4.1.2.19), no gene assigned.
- L-Rhamnose ⇌ L-Rhamnulose in the cytosol. L-Rhamnose ketol-isomerase (EC 5.3.1.14), no gene assigned.
- ATP + L-Rhamnulose ⇌ ADP + L-Rhamnulose 1-phosphate in the cytosol. ATP:L-rhamnulose 1-phosphotransferase (EC 2.7.1.5), no gene assigned.
- ATP + L-Fucose ⇌ ADP + L-Fucose 1-phosphate in the cytosol. ATP:6-deoxy-L-galactose 1-phosphotransferase (EC 2.7.1.52), no gene assigned.
- L-Fucose ⇌ L-Fuculose in the cytosol. L-Fucose ketol-isomerase (EC 5.3.1.25), no gene assigned.
- H+ + D-Mannose + Protein N-pros-phosphohistidine → D-mannose-6-phosphate + Protein histidine in the cytosol. Protein-N(pai)-phosphohistidine:sugar N(pai)-phosphotransferase (EC 2.7.1.69), no gene assigned.
- H+ + D-Fructose + Protein N-pros-phosphohistidine → D-fructose-1-phosphate + Protein histidine in the cytosol. Protein-N(pai)-phosphohistidine:sugar N(pai)-phosphotransferase (EC 2.7.1.69), no gene assigned.
- ATP + D-fructose-1-phosphate → ADP + D-fructose-1,6-bisphosphate in the cytosol. ATP:D-fructose-1-phosphate 6-phosphotransferase (EC 2.7.1.56), no gene assigned.
- D-fructose-1-phosphate → Glycerone-phosphate + D-Glyceraldehyde in the cytosol. D-Fructose 1-phosphate D-glyceraldehyde-3-phosphate-lyase (EC 4.1.2.13), no gene assigned.